# DNA damage response > DNA damage sensing and signalling > DNA damage checkpoint activation > 9-1-1 DNA damage sensor complex > component HUS1

Organism: Amborella trichopoda
Source: MapMan bin assignment (PLAZA 5.0)

Genes assigned to this bin (2):
- ATR0068G037
- ATR0605G102

Identifier: 14.1.3.2.3
Parent bin: DNA damage response > DNA damage sensing and signalling > DNA damage checkpoint activation > 9-1-1 DNA damage sensor complex
